CTP biosynthesis via de novo pathway in Hylia prasina

Class: Pyrimidine metabolism. Proteins placed by automatic annotation (unreviewed entries).

Sub-pathway: CTP from UDP
Step 2 of 2: CTP synthase (glutamine hydrolyzing) (EC 6.3.4.2). Genes: Ctps2 (HYLPRA_R04152, A0A7K5WD89), Ctps1 (HYLPRA_R11218, A0A7K5WES5)
  UTP + L-glutamine + ATP + H2O = CTP + L-glutamate + ADP + phosphate + 2 H(+) [RHEA:26426]
